Organism: Dehalogenimonas etheniformans GP, genome GCF_014672715.2 (Chloroflexota); 1 of 5 orthologous groups of one pathway present.

- Lpd, Dihydrolipoyl dehydrogenase (COG1249; EC 1.8.1.4): HX448_RS05735 (WP_102330206.1, 465 aa), HX448_RS07150 (WP_102329956.1, 487 aa)
  N(6)-[(R)-dihydrolipoyl]-L-lysyl-[protein] + NAD(+) = N(6)-[(R)-lipoyl]-L-lysyl-[protein] + NADH + H(+)
Not found in this genome: GcvP1 (COG0403), GcvP2 (COG1003), GcvT (COG0404), GcvH (COG0509)

Pathway or system: Glycine cleavage.
